MapMan bin: Photosynthesis > photophosphorylation > photosystem II > PS-II complex > component PsbTn
Species: Erigeron canadensis
Database: MapMan bin assignment (PLAZA 5.0)
Identifier: 1.1.1.2.10
Parent bin: Photosynthesis > photophosphorylation > photosystem II > PS-II complex

Genes assigned to this bin (1):
- ECA233G4176
